Pathway: Phenylalanine metabolism - Microbacterium oxydans
KEGG pathway moy00360
Organism: Microbacterium oxydans (Prokaryotes > Bacteria > Actinomycetota > Microbacterium)
Derived from the reference map by orthology, which does not show that the pathway is active here.
Class: Metabolism > Amino acid metabolism

Reactions
* Phenylacetic acid => Phenylacetyl-CoA. ATP + Phenylacetic acid + CoA <=> AMP + Diphosphate + Phenylacetyl-CoA (R02539, EC 6.2.1.30). Catalysed by phenylacetate-CoA ligase: paaK (CVS54_01136).
* Phenylacetyl-CoA => 2-(1,2-Epoxy-1,2-dihydrophenyl)acetyl-CoA. Phenylacetyl-CoA + Oxygen + NADPH + H+ <=> 2-(1,2-Epoxy-1,2-dihydrophenyl)acetyl-CoA + H2O + NADP+ (R09838, EC 1.14.13.149). Catalysed by ring-1,2-phenylacetyl-CoA epoxidase subunit PaaA: paaA (CVS54_01127); ring-1,2-phenylacetyl-CoA epoxidase subunit PaaB: paaB (CVS54_01126); ring-1,2-phenylacetyl-CoA epoxidase subunit PaaC: paaC (CVS54_01125).
* Phenylacetyl-CoA => Phenylacetic acid. Phenylacetyl-CoA + H2O <=> Phenylacetic acid + CoA (R09840, EC 3.1.2.-). Catalysed by acyl-CoA thioesterase: paaI (CVS54_01135).
* Phenethylamine <=> Phenylacetaldehyde. Phenethylamine + Oxygen + H2O <=> Phenylacetaldehyde + Ammonia + Hydrogen peroxide (R02613, EC 1.4.3.21). Catalysed by primary-amine oxidase: CVS54_02624.
